L-methionine biosynthesis via de novo pathway in Nonlabens agnitus

Class: Amino-acid biosynthesis. Proteins placed by automatic annotation (unreviewed entries).

Sub-pathway: L-homocysteine from O-succinyl-L-homoserine
Step 1 of 1. Genes: metZ (BST86_08065, A0A2S9WUC9)
  O-succinyl-L-homoserine + hydrogen sulfide = L-homocysteine + succinate [RHEA:27826]

Sub-pathway: L-homoserine from L-aspartate
Step 1 of 3: aspartate kinase (EC 2.7.2.4). Genes: BST86_10120 (A0A2S9WVF2)
  L-aspartate + ATP = 4-phospho-L-aspartate + ADP [RHEA:23776]
Step 1 of 3: aspartate kinase (EC 2.7.2.4); homoserine dehydrogenase (EC 1.1.1.3). Genes: BST86_01935 (A0A2S9WR16)
  L-aspartate + ATP = 4-phospho-L-aspartate + ADP [RHEA:23776]
  L-homoserine + NAD(+) = L-aspartate 4-semialdehyde + NADH + H(+) [RHEA:15757]
  L-homoserine + NADP(+) = L-aspartate 4-semialdehyde + NADPH + H(+) [RHEA:15761]
Step 2 of 3: aspartate-semialdehyde dehydrogenase (EC 1.2.1.11). Genes: asd (BST86_11740, A0A2S9WWF8)
  L-aspartate 4-semialdehyde + phosphate + NADP(+) = 4-phospho-L-aspartate + NADPH + H(+) [RHEA:24284]
Step 3 of 3: homoserine dehydrogenase (EC 1.1.1.3). Genes: BST86_09775 (A0A2S9WY31)
  L-homoserine + NAD(+) = L-aspartate 4-semialdehyde + NADH + H(+) [RHEA:15757]
  L-homoserine + NADP(+) = L-aspartate 4-semialdehyde + NADPH + H(+) [RHEA:15761]

Sub-pathway: L-methionine from L-homocysteine (MetH route)
Step 1 of 1: methionine synthase (EC 2.1.1.13). Genes: BST86_09725 (A0A2S9WV64)
  (6S)-5-methyl-5,6,7,8-tetrahydrofolate + L-homocysteine = (6S)-5,6,7,8-tetrahydrofolate + L-methionine [RHEA:11172]
